Organism: Corvus moneduloides. Proteins placed by automatic annotation (unreviewed entries).

Sub-pathway: L-alanine and anthranilate from L-kynurenine
Step 1 of 1: kynureninase (EC 3.7.1.3). Genes: KYNU (A0A8C3EDP7)
  L-kynurenine + H2O = anthranilate + L-alanine + H(+) [RHEA:16813]
  3-hydroxy-L-kynurenine + H2O = 3-hydroxyanthranilate + L-alanine + H(+) [RHEA:25143]
Step 1 of 1: kynureninase (EC 3.7.1.3). Genes: KYNU (A0A8C3H1H2)
  3-hydroxy-L-kynurenine + H2O = 3-hydroxyanthranilate + L-alanine + H(+) [RHEA:25143]
  L-kynurenine + H2O = anthranilate + L-alanine + H(+) [RHEA:16813]

Sub-pathway: kynurenate from L-kynurenine
Step 1 of 2: kynurenine--oxoglutarate transaminase (EC 2.6.1.7); cysteine-S-conjugate beta-lyase (EC 4.4.1.13); kynurenine--glyoxylate transaminase (EC 2.6.1.63). Genes: GTF2B (A0A8C3DQV9)
  L-kynurenine + 2-oxoglutarate = kynurenate + L-glutamate + H2O [RHEA:65560]
  an S-substituted L-cysteine + H2O = a thiol + pyruvate + NH4(+) [RHEA:18121]
  L-kynurenine + glyoxylate = kynurenate + glycine + H2O [RHEA:65896]
  3-hydroxy-L-kynurenine + glyoxylate = xanthurenate + glycine + H2O [RHEA:65900]

Pathway: L-kynurenine degradation (amino-acid degradation) in Corvus moneduloides.
